MapMan bin: Photosynthesis > calvin cycle > ribulose-1,5-bisphosphat carboxylase/oxygenase (RuBisCo) activity > RuBisCo heterodimer
Species: Elaeis guineensis
Database: MapMan bin assignment (PLAZA 5.0)
Identifier: 1.2.1.1
Parent bin: Photosynthesis > calvin cycle > ribulose-1,5-bisphosphat carboxylase/oxygenase (RuBisCo) activity
Child terms with annotated genes: Photosynthesis > calvin cycle > ribulose-1,5-bisphosphat carboxylase/oxygenase (RuBisCo) activity > RuBisCo heterodimer > small subunit (3)

Photosynthesis > calvin cycle > ribulose-1,5-bisphosphat carboxylase/oxygenase (RuBisCo) activity > RuBisCo heterodimer > small subunit (3):
p5.00_sc00001_p0744, p5.00_sc00042_p0089, p5.00_sc00058_p0031
